# Chloroalkane and chloroalkene degradation - Serratia ureilytica
KEGG pathway suri00625
Organism: Serratia ureilytica (Prokaryotes > Bacteria > Enterobacteria > Serratia)
Genes are placed on KEGG's reference pathway by orthology. The organism may not use every step.
Class: Metabolism > Xenobiotics biodegradation and metabolism

## Reactions
- trans-3-Chloro-2-propene-1-ol => trans-3-Chloroallyl aldehyde. trans-3-Chloro-2-propene-1-ol + NAD+ <=> trans-3-Chloroallyl aldehyde + NADH + H+ (R05233, EC 1.1.1.1). Catalysed by S-(hydroxymethyl)glutathione dehydrogenase / alcohol dehydrogenase: J0X03_16065; acetaldehyde dehydrogenase / alcohol dehydrogenase: adhE (J0X03_10380); alcohol dehydrogenase, propanol-preferring: adhP (J0X03_12040).
- cis-3-Chloro-2-propene-1-ol => cis-3-Chloroallyl aldehyde. cis-3-Chloro-2-propene-1-ol + NAD+ <=> cis-3-Chloroallyl aldehyde + NADH + H+ (R05234, EC 1.1.1.1). Catalysed by S-(hydroxymethyl)glutathione dehydrogenase / alcohol dehydrogenase: J0X03_16065; acetaldehyde dehydrogenase / alcohol dehydrogenase: adhE; alcohol dehydrogenase, propanol-preferring: adhP.
